A KEGG organism pathway
Organism: Oscillatoria nigro-viridis (Prokaryotes > Bacteria > Cyanobacteriota > Phormidium)
Projected from a reference pathway through KEGG orthologs, so not all of it need apply to this organism.

## Reaction sequence 1
Step 1: L-Aspartate => Iminoaspartate. L-Aspartate + Oxygen <=> Iminoaspartate + Hydrogen peroxide (R00481, EC 1.4.3.16). Catalysed by L-aspartate oxidase: Osc7112_4739.
Step 2: Iminoaspartate => Quinolinate. Quinolinate + 2 H2O + Orthophosphate <=> Iminoaspartate + Glycerone phosphate (R04292, EC 2.5.1.72). Catalysed by quinolinate synthase: Osc7112_0765.
Step 3: Quinolinate => Nicotinate D-ribonucleotide. Nicotinate D-ribonucleotide + Diphosphate + CO2 <=> Quinolinate + 5-Phospho-alpha-D-ribose 1-diphosphate (R03348, EC 2.4.2.19). Catalysed by nicotinate-nucleotide pyrophosphorylase (carboxylating): Osc7112_3279.
Step 4: Nicotinate D-ribonucleotide <=> Deamino-NAD+. ATP + Nicotinate D-ribonucleotide <=> Diphosphate + Deamino-NAD+ (R03005, EC 2.7.7.18). Catalysed by nicotinate-nucleotide adenylyltransferase: Osc7112_4897, Osc7112_5977.
Step 5: Deamino-NAD+ => NAD+. ATP + Deamino-NAD+ + L-Glutamine + H2O <=> AMP + Diphosphate + NAD+ + L-Glutamate (R00257, EC 6.3.5.1). Catalysed by NAD+ synthase (glutamine-hydrolysing): Osc7112_5974.

## Further reactions
- Succinate semialdehyde => Succinate. Succinate semialdehyde + NAD+ + H2O <=> Succinate + NADH + H+ (R00713, EC 1.2.1.16). Catalysed by succinate-semialdehyde dehydrogenase / glutarate-semialdehyde dehydrogenase: Osc7112_0129.
- Succinate semialdehyde => Succinate. Succinate semialdehyde + NADP+ + H2O <=> Succinate + NADPH + H+ (R00714, EC 1.2.1.16, 1.2.1.79). Catalysed by succinate-semialdehyde dehydrogenase / glutarate-semialdehyde dehydrogenase: Osc7112_0129.
- Nicotinate D-ribonucleotide <=> Nicotinate. Nicotinate D-ribonucleotide + Diphosphate + ADP + Orthophosphate <=> Nicotinate + 5-Phospho-alpha-D-ribose 1-diphosphate + ATP + H2O + H+ (R01724, EC 6.3.4.21). Catalysed by nicotinate phosphoribosyltransferase: Osc7112_5978.
- Nicotinate D-ribonucleotide => Nicotinate D-ribonucleoside. Nicotinate D-ribonucleotide + H2O <=> Nicotinate D-ribonucleoside + Orthophosphate (R03346, EC 3.1.3.5). Catalysed by 5'/3'-nucleotidase: Osc7112_3442, Osc7112_6083.
- Nicotinamide D-ribonucleotide <=> NAD+. ATP + Nicotinamide D-ribonucleotide <=> Diphosphate + NAD+ (R00137, EC 2.7.7.18). Catalysed by nicotinate-nucleotide adenylyltransferase: Osc7112_4897, Osc7112_5977.
- NAD+ => NADP+. ATP + NAD+ <=> ADP + NADP+ (R00104, EC 2.7.1.23). Catalysed by NAD+ kinase: Osc7112_0379, Osc7112_0430.
- NAD+ <=> NADP+. NADPH + NAD+ + H+ <=> NADP+ + NADH + H+ (R13176, EC 7.1.1.1). Catalysed by proton-translocating NAD(P)+ transhydrogenase subunit alpha: Osc7112_0842, Osc7112_0843; proton-translocating NAD(P)+ transhydrogenase subunit beta: Osc7112_0844.
- Nicotinamide D-ribonucleotide => Nicotinamide-beta-riboside. Nicotinamide D-ribonucleotide + H2O <=> Nicotinamide-beta-riboside + Orthophosphate (R02323, EC 3.1.3.5). Catalysed by 5'/3'-nucleotidase: Osc7112_3442, Osc7112_6083.

Name of this pathway: Nicotinate and nicotinamide metabolism - Oscillatoria nigro-viridis
KEGG pathway oni00760
Class: Metabolism > Metabolism of cofactors and vitamins

## Modules complete in this genome
- NAD biosynthesis, aspartate => quinolinate => NAD (M00115)
